Tricarboxylic acid cycle in Oricola thermophila

Class: Carbohydrate metabolism. Proteins placed by automatic annotation (unreviewed entries).

Sub-pathway: isocitrate from oxaloacetate
Step 1 of 2: citrate synthase (unknown stereospecificity) (EC 2.3.3.16); citrate (Si)-synthase (EC 2.3.3.1). Genes: gltA (HTY61_06395, A0A6N1VAS6)
  oxaloacetate + acetyl-CoA + H2O = citrate + CoA + H(+) [RHEA:16845]
Step 2 of 2: aconitate hydratase (EC 4.2.1.3); 2-methylisocitrate dehydratase (EC 4.2.1.99). Genes: acnA (HTY61_16320, A0A6N1VGE4)
  citrate = D-threo-isocitrate [RHEA:10336]
  (2S,3R)-3-hydroxybutane-1,2,3-tricarboxylate = 2-methyl-cis-aconitate + H2O [RHEA:17941]

Sub-pathway: succinate from succinyl-CoA (ligase route)
Step 1 of 1: succinate--CoA ligase (ADP-forming) (EC 6.2.1.5); succinate--CoA ligase (GDP-forming) (EC 6.2.1.4). Genes: sucD (HTY61_16585, A0A6N1VHP6)
  succinate + ATP + CoA = succinyl-CoA + ADP + phosphate [RHEA:17661]
  GTP + succinate + CoA = succinyl-CoA + GDP + phosphate [RHEA:22120]
Step 1 of 1: succinate--CoA ligase (ADP-forming) (EC 6.2.1.5); succinate--CoA ligase (GDP-forming) (EC 6.2.1.4); malate--CoA ligase (EC 6.2.1.9). Genes: sucC (HTY61_16575, A0A6N1VGE6)
  succinate + ATP + CoA = succinyl-CoA + ADP + phosphate [RHEA:17661]
  GTP + succinate + CoA = succinyl-CoA + GDP + phosphate [RHEA:22120]
  (S)-malate + ATP + CoA = (S)-malyl-CoA + ADP + phosphate [RHEA:26193]

Sub-pathway: fumarate from succinate (eukaryal route)
Step 1 of 1: succinate dehydrogenase (EC 1.3.5.1). Genes: HTY61_16700 (A0A6N1VGC2), HTY61_16690 (A0A6N1VGM5)
  a quinone + succinate = fumarate + a quinol [RHEA:40523]

Sub-pathway: (S)-malate from fumarate
Step 1 of 1: fumarate hydratase (EC 4.2.1.2). Genes: fumC (HTY61_12610, A0A6N1VJY8)
  (S)-malate = fumarate + H2O [RHEA:12460]

Not placed at a step:
Other members. Genes: sdhD (HTY61_16685, A0A6N1VHR7)
